Regulon: Sme2.5_01200.1_g00005.1 targets
Species: Solanum melongena
Database: PlantRegMap
Method: promoter scan with the factor's binding motif, no further support

Genes with the motif in their promoter (1288):
Sme2.5_00002.1_g00028.1 Sme2.5_00003.1_g00005.1 Sme2.5_00003.1_g00018.1 Sme2.5_00003.1_g00051.1 Sme2.5_00003.1_g00058.1 Sme2.5_00005.1_g00017.1 Sme2.5_00006.1_g00005.1 Sme2.5_00006.1_g00014.1 Sme2.5_00006.1_g00037.1 Sme2.5_00006.1_g00047.1 Sme2.5_00007.1_g00024.1 Sme2.5_00013.1_g00030.1 Sme2.5_00014.1_g00006.1 Sme2.5_00014.1_g00039.1 Sme2.5_00018.1_g00020.1 Sme2.5_00019.1_g00004.1 Sme2.5_00020.1_g00004.1 Sme2.5_00022.1_g00012.1 Sme2.5_00024.1_g00032.1 Sme2.5_00025.1_g00003.1 Sme2.5_00026.1_g00004.1 Sme2.5_00029.1_g00016.1 Sme2.5_00030.1_g00002.1 Sme2.5_00032.1_g00007.1 Sme2.5_00036.1_g00004.1
Sme2.5_00037.1_g00006.1 Sme2.5_00038.1_g00005.1 Sme2.5_00043.1_g00025.1 Sme2.5_00044.1_g00027.1 Sme2.5_00046.1_g00006.1 Sme2.5_00046.1_g00007.1 Sme2.5_00047.1_g00004.1 Sme2.5_00049.1_g00023.1 Sme2.5_00051.1_g00014.1 Sme2.5_00056.1_g00015.1 Sme2.5_00058.1_g00015.1 Sme2.5_00058.1_g00025.1 Sme2.5_00059.1_g00016.1 Sme2.5_00061.1_g00017.1 Sme2.5_00064.1_g00019.1 Sme2.5_00064.1_g00024.1 Sme2.5_00068.1_g00004.1 Sme2.5_00068.1_g00014.1 Sme2.5_00068.1_g00016.1 Sme2.5_00068.1_g00018.1 Sme2.5_00076.1_g00005.1 Sme2.5_00077.1_g00017.1 Sme2.5_00079.1_g00019.1 Sme2.5_00081.1_g00012.1 Sme2.5_00081.1_g00017.1
Sme2.5_00083.1_g00014.1 Sme2.5_00085.1_g00041.1 Sme2.5_00088.1_g00012.1 Sme2.5_00089.1_g00026.1 Sme2.5_00090.1_g00002.1 Sme2.5_00094.1_g00015.1 Sme2.5_00102.1_g00017.1 Sme2.5_00104.1_g00001.1 Sme2.5_00107.1_g00008.1 Sme2.5_00108.1_g00015.1 Sme2.5_00108.1_g00016.1 Sme2.5_00109.1_g00019.1 Sme2.5_00109.1_g00021.1 Sme2.5_00110.1_g00009.1 Sme2.5_00112.1_g00002.1 Sme2.5_00112.1_g00021.1 Sme2.5_00113.1_g00002.1 Sme2.5_00115.1_g00005.1 Sme2.5_00118.1_g00017.1 Sme2.5_00120.1_g00003.1 Sme2.5_00125.1_g00003.1 Sme2.5_00127.1_g00018.1 Sme2.5_00132.1_g00011.1 Sme2.5_00139.1_g00013.1 Sme2.5_00140.1_g00008.1
Sme2.5_00140.1_g00015.1 Sme2.5_00146.1_g00010.1 Sme2.5_00146.1_g00011.1 Sme2.5_00154.1_g00015.1 Sme2.5_00155.1_g00004.1 Sme2.5_00157.1_g00001.1 Sme2.5_00157.1_g00002.1 Sme2.5_00157.1_g00016.1 Sme2.5_00158.1_g00001.1 Sme2.5_00161.1_g00024.1 Sme2.5_00162.1_g00005.1 Sme2.5_00162.1_g00019.1 Sme2.5_00165.1_g00003.1 Sme2.5_00168.1_g00017.1 Sme2.5_00169.1_g00017.1 Sme2.5_00170.1_g00001.1 Sme2.5_00173.1_g00019.1 Sme2.5_00173.1_g00020.1 Sme2.5_00175.1_g00018.1 Sme2.5_00176.1_g00016.1 Sme2.5_00177.1_g00002.1 Sme2.5_00179.1_g00009.1 Sme2.5_00181.1_g00014.1 Sme2.5_00182.1_g00016.1 Sme2.5_00188.1_g00001.1
Sme2.5_00188.1_g00017.1 Sme2.5_00190.1_g00003.1 Sme2.5_00195.1_g00007.1 Sme2.5_00198.1_g00014.1 Sme2.5_00207.1_g00011.1 Sme2.5_00213.1_g00001.1 Sme2.5_00213.1_g00002.1 Sme2.5_00213.1_g00017.1 Sme2.5_00215.1_g00004.1 Sme2.5_00222.1_g00011.1 Sme2.5_00228.1_g00014.1 Sme2.5_00234.1_g00006.1 Sme2.5_00236.1_g00007.1 Sme2.5_00237.1_g00007.1 Sme2.5_00240.1_g00009.1 Sme2.5_00249.1_g00011.1 Sme2.5_00257.1_g00016.1 Sme2.5_00258.1_g00013.1 Sme2.5_00260.1_g00008.1 Sme2.5_00260.1_g00009.1 Sme2.5_00262.1_g00017.1 Sme2.5_00266.1_g00007.1 Sme2.5_00276.1_g00004.1 Sme2.5_00277.1_g00001.1 Sme2.5_00281.1_g00004.1
Sme2.5_00282.1_g00009.1 Sme2.5_00284.1_g00007.1 Sme2.5_00284.1_g00010.1 Sme2.5_00285.1_g00011.1 Sme2.5_00292.1_g00009.1 Sme2.5_00294.1_g00006.1 Sme2.5_00294.1_g00007.1 Sme2.5_00296.1_g00003.1 Sme2.5_00296.1_g00008.1 Sme2.5_00297.1_g00018.1 Sme2.5_00299.1_g00016.1 Sme2.5_00306.1_g00010.1 Sme2.5_00315.1_g00011.1 Sme2.5_00321.1_g00002.1 Sme2.5_00321.1_g00020.1 Sme2.5_00323.1_g00003.1 Sme2.5_00325.1_g00016.1 Sme2.5_00332.1_g00009.1 Sme2.5_00333.1_g00004.1 Sme2.5_00333.1_g00005.1 Sme2.5_00334.1_g00004.1 Sme2.5_00339.1_g00001.1 Sme2.5_00339.1_g00015.1 Sme2.5_00345.1_g00020.1 Sme2.5_00351.1_g00006.1
Sme2.5_00360.1_g00004.1 Sme2.5_00379.1_g00001.1 Sme2.5_00387.1_g00007.1 Sme2.5_00396.1_g00013.1 Sme2.5_00398.1_g00025.1 Sme2.5_00401.1_g00022.1 Sme2.5_00405.1_g00008.1 Sme2.5_00405.1_g00010.1 Sme2.5_00407.1_g00008.1 Sme2.5_00407.1_g00011.1 Sme2.5_00407.1_g00022.1 Sme2.5_00411.1_g00001.1 Sme2.5_00414.1_g00006.1 Sme2.5_00416.1_g00004.1 Sme2.5_00419.1_g00010.1 Sme2.5_00420.1_g00021.1 Sme2.5_00430.1_g00012.1 Sme2.5_00432.1_g00008.1 Sme2.5_00434.1_g00002.1 Sme2.5_00439.1_g00015.1 Sme2.5_00441.1_g00010.1 Sme2.5_00443.1_g00012.1 Sme2.5_00444.1_g00012.1 Sme2.5_00446.1_g00007.1 Sme2.5_00446.1_g00015.1
Sme2.5_00450.1_g00008.1 Sme2.5_00453.1_g00012.1 Sme2.5_00454.1_g00008.1 Sme2.5_00454.1_g00010.1 Sme2.5_00466.1_g00015.1 Sme2.5_00468.1_g00026.1 Sme2.5_00474.1_g00004.1 Sme2.5_00479.1_g00012.1 Sme2.5_00479.1_g00013.1 Sme2.5_00482.1_g00011.1 Sme2.5_00488.1_g00022.1 Sme2.5_00488.1_g00025.1 Sme2.5_00488.1_g00026.1 Sme2.5_00491.1_g00014.1 Sme2.5_00492.1_g00007.1 Sme2.5_00496.1_g00011.1 Sme2.5_00497.1_g00004.1 Sme2.5_00497.1_g00005.1 Sme2.5_00498.1_g00002.1 Sme2.5_00499.1_g00022.1 Sme2.5_00502.1_g00010.1 Sme2.5_00508.1_g00003.1 Sme2.5_00531.1_g00003.1 Sme2.5_00531.1_g00007.1 Sme2.5_00531.1_g00017.1
Sme2.5_00535.1_g00015.1 Sme2.5_00539.1_g00002.1 Sme2.5_00543.1_g00011.1 Sme2.5_00545.1_g00004.1 Sme2.5_00552.1_g00010.1 Sme2.5_00557.1_g00003.1 Sme2.5_00557.1_g00005.1 Sme2.5_00557.1_g00007.1 Sme2.5_00559.1_g00015.1 Sme2.5_00563.1_g00008.1 Sme2.5_00563.1_g00020.1 Sme2.5_00565.1_g00005.1 Sme2.5_00566.1_g00004.1 Sme2.5_00572.1_g00001.1 Sme2.5_00577.1_g00010.1 Sme2.5_00579.1_g00002.1 Sme2.5_00580.1_g00003.1 Sme2.5_00581.1_g00004.1 Sme2.5_00581.1_g00006.1 Sme2.5_00583.1_g00001.1 Sme2.5_00588.1_g00006.1 Sme2.5_00588.1_g00009.1 Sme2.5_00588.1_g00011.1 Sme2.5_00589.1_g00011.1 Sme2.5_00589.1_g00012.1
Sme2.5_00595.1_g00013.1 Sme2.5_00606.1_g00008.1 Sme2.5_00620.1_g00002.1 Sme2.5_00622.1_g00032.1 Sme2.5_00623.1_g00017.1 Sme2.5_00625.1_g00010.1 Sme2.5_00629.1_g00001.1 Sme2.5_00631.1_g00012.1 Sme2.5_00632.1_g00005.1 Sme2.5_00635.1_g00005.1 Sme2.5_00638.1_g00006.1 Sme2.5_00640.1_g00001.1 Sme2.5_00644.1_g00005.1 Sme2.5_00646.1_g00012.1 Sme2.5_00649.1_g00002.1 Sme2.5_00650.1_g00005.1 Sme2.5_00654.1_g00018.1 Sme2.5_00662.1_g00009.1 Sme2.5_00667.1_g00008.1 Sme2.5_00673.1_g00013.1 Sme2.5_00674.1_g00002.1 Sme2.5_00676.1_g00009.1 Sme2.5_00678.1_g00015.1 Sme2.5_00681.1_g00001.1 Sme2.5_00681.1_g00016.1
Sme2.5_00684.1_g00006.1 Sme2.5_00690.1_g00005.1 Sme2.5_00694.1_g00011.1 Sme2.5_00699.1_g00001.1 Sme2.5_00703.1_g00008.1 Sme2.5_00716.1_g00009.1 Sme2.5_00717.1_g00009.1 Sme2.5_00720.1_g00003.1 Sme2.5_00721.1_g00002.1 Sme2.5_00721.1_g00009.1 Sme2.5_00724.1_g00004.1 Sme2.5_00724.1_g00005.1 Sme2.5_00729.1_g00017.1 Sme2.5_00731.1_g00003.1 Sme2.5_00736.1_g00013.1 Sme2.5_00739.1_g00011.1 Sme2.5_00742.1_g00002.1 Sme2.5_00742.1_g00003.1 Sme2.5_00745.1_g00007.1 Sme2.5_00748.1_g00010.1 Sme2.5_00753.1_g00012.1 Sme2.5_00754.1_g00005.1 Sme2.5_00759.1_g00011.1 Sme2.5_00765.1_g00003.1 Sme2.5_00765.1_g00005.1
Sme2.5_00773.1_g00007.1 Sme2.5_00776.1_g00004.1 Sme2.5_00777.1_g00014.1 Sme2.5_00779.1_g00003.1 Sme2.5_00779.1_g00008.1 Sme2.5_00784.1_g00002.1 Sme2.5_00784.1_g00010.1 Sme2.5_00784.1_g00012.1 Sme2.5_00786.1_g00002.1 Sme2.5_00790.1_g00008.1 Sme2.5_00791.1_g00010.1 Sme2.5_00795.1_g00009.1 Sme2.5_00803.1_g00020.1 Sme2.5_00805.1_g00010.1 Sme2.5_00810.1_g00019.1 Sme2.5_00813.1_g00006.1 Sme2.5_00814.1_g00005.1 Sme2.5_00815.1_g00001.1 Sme2.5_00821.1_g00002.1 Sme2.5_00823.1_g00007.1 Sme2.5_00825.1_g00002.1 Sme2.5_00831.1_g00009.1 Sme2.5_00831.1_g00015.1 Sme2.5_00834.1_g00006.1 Sme2.5_00835.1_g00007.1
Sme2.5_00836.1_g00013.1 Sme2.5_00837.1_g00007.1 Sme2.5_00842.1_g00001.1 Sme2.5_00842.1_g00002.1 Sme2.5_00846.1_g00008.1 Sme2.5_00862.1_g00011.1 Sme2.5_00865.1_g00004.1 Sme2.5_00892.1_g00002.1 Sme2.5_00892.1_g00003.1 Sme2.5_00900.1_g00005.1 Sme2.5_00900.1_g00010.1 Sme2.5_00909.1_g00002.1 Sme2.5_00912.1_g00010.1 Sme2.5_00917.1_g00005.1 Sme2.5_00918.1_g00007.1 Sme2.5_00922.1_g00002.1 Sme2.5_00926.1_g00011.1 Sme2.5_00929.1_g00001.1 Sme2.5_00929.1_g00002.1 Sme2.5_00931.1_g00002.1 Sme2.5_00943.1_g00005.1 Sme2.5_00944.1_g00003.1 Sme2.5_00977.1_g00013.1 Sme2.5_00979.1_g00008.1 Sme2.5_00987.1_g00002.1
Sme2.5_00992.1_g00026.1 Sme2.5_00993.1_g00011.1 Sme2.5_00995.1_g00011.1 Sme2.5_01009.1_g00002.1 Sme2.5_01009.1_g00008.1 Sme2.5_01011.1_g00010.1 Sme2.5_01018.1_g00004.1 Sme2.5_01024.1_g00004.1 Sme2.5_01025.1_g00009.1 Sme2.5_01037.1_g00006.1 Sme2.5_01041.1_g00010.1 Sme2.5_01050.1_g00003.1 Sme2.5_01055.1_g00003.1 Sme2.5_01056.1_g00009.1 Sme2.5_01060.1_g00002.1 Sme2.5_01068.1_g00005.1 Sme2.5_01077.1_g00018.1 Sme2.5_01091.1_g00013.1 Sme2.5_01096.1_g00005.1 Sme2.5_01098.1_g00009.1 Sme2.5_01098.1_g00012.1 Sme2.5_01105.1_g00009.1 Sme2.5_01115.1_g00009.1 Sme2.5_01122.1_g00002.1 Sme2.5_01130.1_g00012.1
Sme2.5_01135.1_g00001.1 Sme2.5_01137.1_g00006.1 Sme2.5_01143.1_g00008.1 Sme2.5_01146.1_g00002.1 Sme2.5_01162.1_g00006.1 Sme2.5_01170.1_g00003.1 Sme2.5_01172.1_g00011.1 Sme2.5_01195.1_g00004.1 Sme2.5_01199.1_g00009.1 Sme2.5_01205.1_g00008.1 Sme2.5_01208.1_g00002.1 Sme2.5_01228.1_g00010.1 Sme2.5_01232.1_g00006.1 Sme2.5_01232.1_g00013.1 Sme2.5_01233.1_g00002.1 Sme2.5_01242.1_g00014.1 Sme2.5_01253.1_g00019.1 Sme2.5_01255.1_g00001.1 Sme2.5_01255.1_g00003.1 Sme2.5_01284.1_g00008.1 Sme2.5_01284.1_g00012.1 Sme2.5_01290.1_g00013.1 Sme2.5_01313.1_g00003.1 Sme2.5_01319.1_g00013.1 Sme2.5_01343.1_g00003.1
Sme2.5_01346.1_g00003.1 Sme2.5_01364.1_g00001.1 Sme2.5_01396.1_g00007.1 Sme2.5_01398.1_g00014.1 Sme2.5_01402.1_g00006.1 Sme2.5_01405.1_g00002.1 Sme2.5_01411.1_g00008.1 Sme2.5_01422.1_g00008.1 Sme2.5_01430.1_g00008.1 Sme2.5_01433.1_g00010.1 Sme2.5_01435.1_g00003.1 Sme2.5_01435.1_g00004.1 Sme2.5_01438.1_g00004.1 Sme2.5_01440.1_g00001.1 Sme2.5_01441.1_g00010.1 Sme2.5_01441.1_g00017.1 Sme2.5_01442.1_g00001.1 Sme2.5_01445.1_g00010.1 Sme2.5_01453.1_g00003.1 Sme2.5_01467.1_g00005.1 Sme2.5_01472.1_g00004.1 Sme2.5_01490.1_g00008.1 Sme2.5_01491.1_g00005.1 Sme2.5_01493.1_g00007.1 Sme2.5_01494.1_g00005.1
Sme2.5_01494.1_g00006.1 Sme2.5_01501.1_g00002.1 Sme2.5_01503.1_g00005.1 Sme2.5_01512.1_g00007.1 Sme2.5_01519.1_g00008.1 Sme2.5_01530.1_g00010.1 Sme2.5_01535.1_g00006.1 Sme2.5_01544.1_g00003.1 Sme2.5_01560.1_g00007.1 Sme2.5_01566.1_g00008.1 Sme2.5_01570.1_g00007.1 Sme2.5_01570.1_g00016.1 Sme2.5_01571.1_g00003.1 Sme2.5_01573.1_g00008.1 Sme2.5_01581.1_g00006.1 Sme2.5_01582.1_g00005.1 Sme2.5_01586.1_g00005.1 Sme2.5_01597.1_g00003.1 Sme2.5_01615.1_g00004.1 Sme2.5_01620.1_g00002.1 Sme2.5_01625.1_g00006.1 Sme2.5_01628.1_g00008.1 Sme2.5_01637.1_g00006.1 Sme2.5_01645.1_g00002.1 Sme2.5_01645.1_g00008.1
Sme2.5_01651.1_g00007.1 Sme2.5_01653.1_g00008.1 Sme2.5_01653.1_g00011.1 Sme2.5_01666.1_g00001.1 Sme2.5_01668.1_g00013.1 Sme2.5_01673.1_g00006.1 Sme2.5_01674.1_g00003.1 Sme2.5_01682.1_g00007.1 Sme2.5_01688.1_g00006.1 Sme2.5_01689.1_g00006.1 Sme2.5_01694.1_g00003.1 Sme2.5_01712.1_g00007.1 Sme2.5_01720.1_g00003.1 Sme2.5_01723.1_g00004.1 Sme2.5_01728.1_g00007.1 Sme2.5_01745.1_g00006.1 Sme2.5_01747.1_g00003.1 Sme2.5_01747.1_g00007.1 Sme2.5_01765.1_g00002.1 Sme2.5_01769.1_g00003.1 Sme2.5_01772.1_g00007.1 Sme2.5_01785.1_g00018.1 Sme2.5_01801.1_g00004.1 Sme2.5_01822.1_g00004.1 Sme2.5_01833.1_g00006.1
Sme2.5_01850.1_g00005.1 Sme2.5_01868.1_g00008.1 Sme2.5_01870.1_g00005.1 Sme2.5_01892.1_g00001.1 Sme2.5_01892.1_g00003.1 Sme2.5_01894.1_g00011.1 Sme2.5_01894.1_g00012.1 Sme2.5_01897.1_g00005.1 Sme2.5_01898.1_g00010.1 Sme2.5_01907.1_g00008.1 Sme2.5_01915.1_g00001.1 Sme2.5_01917.1_g00011.1 Sme2.5_01919.1_g00001.1 Sme2.5_01925.1_g00003.1 Sme2.5_01930.1_g00008.1 Sme2.5_01931.1_g00006.1 Sme2.5_01944.1_g00011.1 Sme2.5_01946.1_g00001.1 Sme2.5_01948.1_g00007.1 Sme2.5_01950.1_g00008.1 Sme2.5_01950.1_g00009.1 Sme2.5_01957.1_g00004.1 Sme2.5_01965.1_g00004.1 Sme2.5_01975.1_g00003.1 Sme2.5_01982.1_g00002.1
Sme2.5_01984.1_g00018.1 Sme2.5_01987.1_g00007.1 Sme2.5_01994.1_g00003.1 Sme2.5_02003.1_g00007.1 Sme2.5_02010.1_g00005.1 Sme2.5_02030.1_g00004.1 Sme2.5_02030.1_g00007.1 Sme2.5_02033.1_g00004.1 Sme2.5_02049.1_g00003.1 Sme2.5_02055.1_g00008.1 Sme2.5_02069.1_g00005.1 Sme2.5_02069.1_g00007.1 Sme2.5_02072.1_g00005.1 Sme2.5_02079.1_g00012.1 Sme2.5_02083.1_g00012.1 Sme2.5_02087.1_g00004.1 Sme2.5_02102.1_g00002.1 Sme2.5_02106.1_g00009.1 Sme2.5_02117.1_g00008.1 Sme2.5_02129.1_g00001.1 Sme2.5_02130.1_g00004.1 Sme2.5_02131.1_g00007.1 Sme2.5_02136.1_g00006.1 Sme2.5_02138.1_g00003.1 Sme2.5_02144.1_g00004.1
Sme2.5_02156.1_g00005.1 Sme2.5_02161.1_g00002.1 Sme2.5_02165.1_g00005.1 Sme2.5_02171.1_g00010.1 Sme2.5_02184.1_g00002.1 Sme2.5_02192.1_g00002.1 Sme2.5_02192.1_g00004.1 Sme2.5_02223.1_g00003.1 Sme2.5_02229.1_g00005.1 Sme2.5_02231.1_g00007.1 Sme2.5_02239.1_g00002.1 Sme2.5_02239.1_g00003.1 Sme2.5_02247.1_g00008.1 Sme2.5_02251.1_g00005.1 Sme2.5_02267.1_g00001.1 Sme2.5_02267.1_g00002.1 Sme2.5_02269.1_g00005.1 Sme2.5_02290.1_g00002.1 Sme2.5_02295.1_g00007.1 Sme2.5_02300.1_g00006.1 Sme2.5_02300.1_g00009.1 Sme2.5_02308.1_g00008.1 Sme2.5_02309.1_g00012.1 Sme2.5_02315.1_g00005.1 Sme2.5_02316.1_g00003.1
Sme2.5_02330.1_g00002.1 Sme2.5_02333.1_g00002.1 Sme2.5_02346.1_g00003.1 Sme2.5_02357.1_g00006.1 Sme2.5_02368.1_g00005.1 Sme2.5_02377.1_g00004.1 Sme2.5_02377.1_g00009.1 Sme2.5_02377.1_g00010.1 Sme2.5_02388.1_g00003.1 Sme2.5_02389.1_g00007.1 Sme2.5_02393.1_g00006.1 Sme2.5_02397.1_g00006.1 Sme2.5_02397.1_g00007.1 Sme2.5_02397.1_g00008.1 Sme2.5_02398.1_g00004.1 Sme2.5_02398.1_g00009.1 Sme2.5_02405.1_g00001.1 Sme2.5_02409.1_g00001.1 Sme2.5_02418.1_g00014.1 Sme2.5_02435.1_g00007.1 Sme2.5_02443.1_g00003.1 Sme2.5_02445.1_g00003.1 Sme2.5_02446.1_g00009.1 Sme2.5_02450.1_g00003.1 Sme2.5_02467.1_g00007.1
Sme2.5_02474.1_g00001.1 Sme2.5_02476.1_g00003.1 Sme2.5_02480.1_g00004.1 Sme2.5_02480.1_g00012.1 Sme2.5_02481.1_g00008.1 Sme2.5_02494.1_g00006.1 Sme2.5_02498.1_g00004.1 Sme2.5_02503.1_g00004.1 Sme2.5_02513.1_g00004.1 Sme2.5_02518.1_g00002.1 Sme2.5_02518.1_g00003.1 Sme2.5_02518.1_g00009.1 Sme2.5_02519.1_g00003.1 Sme2.5_02521.1_g00004.1 Sme2.5_02533.1_g00003.1 Sme2.5_02533.1_g00004.1 Sme2.5_02536.1_g00014.1 Sme2.5_02540.1_g00001.1 Sme2.5_02542.1_g00004.1 Sme2.5_02547.1_g00001.1 Sme2.5_02577.1_g00008.1 Sme2.5_02584.1_g00002.1 Sme2.5_02603.1_g00002.1 Sme2.5_02618.1_g00004.1 Sme2.5_02633.1_g00002.1
Sme2.5_02642.1_g00007.1 Sme2.5_02660.1_g00004.1 Sme2.5_02666.1_g00004.1 Sme2.5_02670.1_g00006.1 Sme2.5_02677.1_g00006.1 Sme2.5_02677.1_g00007.1 Sme2.5_02678.1_g00002.1 Sme2.5_02678.1_g00003.1 Sme2.5_02680.1_g00004.1 Sme2.5_02692.1_g00008.1 Sme2.5_02723.1_g00009.1 Sme2.5_02726.1_g00005.1 Sme2.5_02749.1_g00005.1 Sme2.5_02752.1_g00010.1 Sme2.5_02759.1_g00005.1 Sme2.5_02763.1_g00006.1 Sme2.5_02765.1_g00003.1 Sme2.5_02777.1_g00010.1 Sme2.5_02777.1_g00011.1 Sme2.5_02782.1_g00011.1 Sme2.5_02786.1_g00008.1 Sme2.5_02804.1_g00001.1 Sme2.5_02824.1_g00004.1 Sme2.5_02837.1_g00010.1 Sme2.5_02837.1_g00011.1
Sme2.5_02849.1_g00001.1 Sme2.5_02850.1_g00002.1 Sme2.5_02851.1_g00003.1 Sme2.5_02855.1_g00001.1 Sme2.5_02857.1_g00001.1 Sme2.5_02857.1_g00012.1 Sme2.5_02868.1_g00002.1 Sme2.5_02884.1_g00004.1 Sme2.5_02885.1_g00004.1 Sme2.5_02896.1_g00005.1 Sme2.5_02898.1_g00002.1 Sme2.5_02898.1_g00006.1 Sme2.5_02913.1_g00004.1 Sme2.5_02922.1_g00006.1 Sme2.5_02938.1_g00005.1 Sme2.5_02946.1_g00003.1 Sme2.5_02952.1_g00001.1 Sme2.5_02962.1_g00007.1 Sme2.5_02972.1_g00011.1 Sme2.5_02985.1_g00003.1 Sme2.5_02995.1_g00001.1 Sme2.5_03012.1_g00008.1 Sme2.5_03016.1_g00007.1 Sme2.5_03037.1_g00006.1 Sme2.5_03067.1_g00003.1
Sme2.5_03067.1_g00004.1 Sme2.5_03084.1_g00005.1 Sme2.5_03089.1_g00005.1 Sme2.5_03092.1_g00008.1 Sme2.5_03099.1_g00002.1 Sme2.5_03100.1_g00001.1 Sme2.5_03117.1_g00006.1 Sme2.5_03121.1_g00005.1 Sme2.5_03134.1_g00001.1 Sme2.5_03136.1_g00007.1 Sme2.5_03141.1_g00012.1 Sme2.5_03146.1_g00003.1 Sme2.5_03172.1_g00001.1 Sme2.5_03184.1_g00001.1 Sme2.5_03187.1_g00004.1 Sme2.5_03193.1_g00001.1 Sme2.5_03198.1_g00005.1 Sme2.5_03205.1_g00005.1 Sme2.5_03209.1_g00003.1 Sme2.5_03222.1_g00002.1 Sme2.5_03222.1_g00007.1 Sme2.5_03229.1_g00003.1 Sme2.5_03245.1_g00002.1 Sme2.5_03248.1_g00003.1 Sme2.5_03250.1_g00005.1
Sme2.5_03265.1_g00001.1 Sme2.5_03293.1_g00007.1 Sme2.5_03304.1_g00001.1 Sme2.5_03304.1_g00002.1 Sme2.5_03307.1_g00008.1 Sme2.5_03336.1_g00002.1 Sme2.5_03342.1_g00002.1 Sme2.5_03355.1_g00007.1 Sme2.5_03358.1_g00006.1 Sme2.5_03359.1_g00004.1 Sme2.5_03379.1_g00002.1 Sme2.5_03381.1_g00003.1 Sme2.5_03383.1_g00006.1 Sme2.5_03391.1_g00001.1 Sme2.5_03403.1_g00001.1 Sme2.5_03412.1_g00008.1 Sme2.5_03414.1_g00003.1 Sme2.5_03425.1_g00006.1 Sme2.5_03426.1_g00008.1 Sme2.5_03437.1_g00002.1 Sme2.5_03439.1_g00001.1 Sme2.5_03439.1_g00002.1 Sme2.5_03441.1_g00001.1 Sme2.5_03458.1_g00003.1 Sme2.5_03462.1_g00002.1
Sme2.5_03463.1_g00013.1 Sme2.5_03484.1_g00004.1 Sme2.5_03491.1_g00008.1 Sme2.5_03525.1_g00002.1 Sme2.5_03534.1_g00004.1 Sme2.5_03557.1_g00001.1 Sme2.5_03559.1_g00003.1 Sme2.5_03572.1_g00001.1 Sme2.5_03603.1_g00007.1 Sme2.5_03611.1_g00001.1 Sme2.5_03626.1_g00004.1 Sme2.5_03635.1_g00006.1 Sme2.5_03650.1_g00007.1 Sme2.5_03660.1_g00001.1 Sme2.5_03671.1_g00002.1 Sme2.5_03678.1_g00013.1 Sme2.5_03679.1_g00006.1 Sme2.5_03688.1_g00002.1 Sme2.5_03690.1_g00002.1 Sme2.5_03697.1_g00001.1 Sme2.5_03698.1_g00005.1 Sme2.5_03698.1_g00006.1 Sme2.5_03726.1_g00001.1 Sme2.5_03737.1_g00003.1 Sme2.5_03738.1_g00001.1
Sme2.5_03753.1_g00007.1 Sme2.5_03755.1_g00009.1 Sme2.5_03762.1_g00002.1 Sme2.5_03774.1_g00004.1 Sme2.5_03788.1_g00004.1 Sme2.5_03792.1_g00006.1 Sme2.5_03805.1_g00003.1 Sme2.5_03807.1_g00005.1 Sme2.5_03817.1_g00007.1 Sme2.5_03839.1_g00002.1 Sme2.5_03866.1_g00004.1 Sme2.5_03880.1_g00003.1 Sme2.5_03882.1_g00003.1 Sme2.5_03886.1_g00004.1 Sme2.5_03889.1_g00006.1 Sme2.5_03894.1_g00001.1 Sme2.5_03909.1_g00004.1 Sme2.5_03920.1_g00001.1 Sme2.5_03920.1_g00002.1 Sme2.5_03967.1_g00003.1 Sme2.5_04002.1_g00003.1 Sme2.5_04017.1_g00007.1 Sme2.5_04018.1_g00005.1 Sme2.5_04043.1_g00001.1 Sme2.5_04052.1_g00006.1
Sme2.5_04068.1_g00003.1 Sme2.5_04072.1_g00007.1 Sme2.5_04096.1_g00003.1 Sme2.5_04099.1_g00003.1 Sme2.5_04110.1_g00003.1 Sme2.5_04110.1_g00006.1 Sme2.5_04116.1_g00001.1 Sme2.5_04144.1_g00006.1 Sme2.5_04185.1_g00001.1 Sme2.5_04249.1_g00005.1 Sme2.5_04262.1_g00004.1 Sme2.5_04272.1_g00002.1 Sme2.5_04272.1_g00004.1 Sme2.5_04272.1_g00005.1 Sme2.5_04281.1_g00003.1 Sme2.5_04292.1_g00002.1 Sme2.5_04309.1_g00002.1 Sme2.5_04329.1_g00002.1 Sme2.5_04336.1_g00003.1 Sme2.5_04356.1_g00008.1 Sme2.5_04359.1_g00005.1 Sme2.5_04370.1_g00008.1 Sme2.5_04374.1_g00004.1 Sme2.5_04375.1_g00005.1 Sme2.5_04393.1_g00002.1
Sme2.5_04418.1_g00003.1 Sme2.5_04418.1_g00007.1 Sme2.5_04472.1_g00003.1 Sme2.5_04484.1_g00001.1 Sme2.5_04530.1_g00003.1 Sme2.5_04530.1_g00004.1 Sme2.5_04533.1_g00001.1 Sme2.5_04536.1_g00006.1 Sme2.5_04564.1_g00010.1 Sme2.5_04577.1_g00007.1 Sme2.5_04577.1_g00008.1 Sme2.5_04593.1_g00006.1 Sme2.5_04612.1_g00001.1 Sme2.5_04612.1_g00005.1 Sme2.5_04628.1_g00001.1 Sme2.5_04634.1_g00001.1 Sme2.5_04638.1_g00009.1 Sme2.5_04642.1_g00002.1 Sme2.5_04657.1_g00001.1 Sme2.5_04657.1_g00007.1 Sme2.5_04678.1_g00005.1 Sme2.5_04707.1_g00001.1 Sme2.5_04707.1_g00006.1 Sme2.5_04755.1_g00003.1 Sme2.5_04757.1_g00002.1
Sme2.5_04771.1_g00010.1 Sme2.5_04771.1_g00011.1 Sme2.5_04772.1_g00006.1 Sme2.5_04791.1_g00006.1 Sme2.5_04815.1_g00005.1 Sme2.5_04827.1_g00004.1 Sme2.5_04829.1_g00004.1 Sme2.5_04861.1_g00010.1 Sme2.5_04862.1_g00004.1 Sme2.5_04864.1_g00001.1 Sme2.5_04891.1_g00001.1 Sme2.5_04899.1_g00002.1 Sme2.5_04899.1_g00003.1 Sme2.5_04909.1_g00003.1 Sme2.5_04921.1_g00001.1 Sme2.5_04923.1_g00001.1 Sme2.5_04927.1_g00003.1 Sme2.5_04930.1_g00003.1 Sme2.5_04941.1_g00002.1 Sme2.5_04943.1_g00001.1 Sme2.5_04965.1_g00005.1 Sme2.5_05005.1_g00003.1 Sme2.5_05019.1_g00002.1 Sme2.5_05021.1_g00004.1 Sme2.5_05037.1_g00008.1
Sme2.5_05040.1_g00001.1 Sme2.5_05072.1_g00003.1 Sme2.5_05072.1_g00004.1 Sme2.5_05077.1_g00001.1 Sme2.5_05092.1_g00005.1 Sme2.5_05099.1_g00004.1 Sme2.5_05107.1_g00007.1 Sme2.5_05111.1_g00004.1 Sme2.5_05136.1_g00004.1 Sme2.5_05161.1_g00007.1 Sme2.5_05178.1_g00003.1 Sme2.5_05180.1_g00004.1 Sme2.5_05197.1_g00001.1 Sme2.5_05221.1_g00001.1 Sme2.5_05247.1_g00010.1 Sme2.5_05262.1_g00006.1 Sme2.5_05308.1_g00002.1 Sme2.5_05316.1_g00007.1 Sme2.5_05316.1_g00008.1 Sme2.5_05323.1_g00001.1 Sme2.5_05337.1_g00003.1 Sme2.5_05339.1_g00004.1 Sme2.5_05340.1_g00003.1 Sme2.5_05347.1_g00004.1 Sme2.5_05355.1_g00002.1
Sme2.5_05357.1_g00003.1 Sme2.5_05406.1_g00003.1 Sme2.5_05470.1_g00005.1 Sme2.5_05482.1_g00002.1 Sme2.5_05482.1_g00004.1 Sme2.5_05493.1_g00005.1 Sme2.5_05553.1_g00008.1 Sme2.5_05558.1_g00002.1 Sme2.5_05567.1_g00003.1 Sme2.5_05573.1_g00004.1 Sme2.5_05583.1_g00002.1 Sme2.5_05592.1_g00004.1 Sme2.5_05597.1_g00004.1 Sme2.5_05627.1_g00002.1 Sme2.5_05634.1_g00005.1 Sme2.5_05648.1_g00002.1 Sme2.5_05648.1_g00003.1 Sme2.5_05657.1_g00002.1 Sme2.5_05669.1_g00001.1 Sme2.5_05670.1_g00002.1 Sme2.5_05675.1_g00002.1 Sme2.5_05685.1_g00008.1 Sme2.5_05711.1_g00001.1 Sme2.5_05713.1_g00002.1 Sme2.5_05717.1_g00004.1
Sme2.5_05750.1_g00001.1 Sme2.5_05759.1_g00003.1 Sme2.5_05759.1_g00004.1 Sme2.5_05807.1_g00002.1 Sme2.5_05841.1_g00002.1 Sme2.5_05878.1_g00002.1 Sme2.5_05899.1_g00004.1 Sme2.5_05899.1_g00005.1 Sme2.5_05900.1_g00001.1 Sme2.5_05906.1_g00001.1 Sme2.5_05915.1_g00001.1 Sme2.5_05927.1_g00002.1 Sme2.5_05938.1_g00002.1 Sme2.5_05975.1_g00003.1 Sme2.5_06002.1_g00003.1 Sme2.5_06006.1_g00002.1 Sme2.5_06023.1_g00001.1 Sme2.5_06042.1_g00004.1 Sme2.5_06068.1_g00001.1 Sme2.5_06075.1_g00009.1 Sme2.5_06147.1_g00001.1 Sme2.5_06174.1_g00003.1 Sme2.5_06185.1_g00004.1 Sme2.5_06187.1_g00001.1 Sme2.5_06194.1_g00002.1
Sme2.5_06204.1_g00003.1 Sme2.5_06223.1_g00002.1 Sme2.5_06239.1_g00001.1 Sme2.5_06248.1_g00001.1 Sme2.5_06249.1_g00002.1 Sme2.5_06252.1_g00001.1 Sme2.5_06345.1_g00004.1 Sme2.5_06346.1_g00003.1 Sme2.5_06392.1_g00007.1 Sme2.5_06407.1_g00006.1 Sme2.5_06407.1_g00007.1 Sme2.5_06416.1_g00001.1 Sme2.5_06461.1_g00005.1 Sme2.5_06472.1_g00002.1 Sme2.5_06480.1_g00004.1 Sme2.5_06488.1_g00005.1 Sme2.5_06501.1_g00001.1 Sme2.5_06501.1_g00002.1 Sme2.5_06508.1_g00001.1 Sme2.5_06508.1_g00002.1 Sme2.5_06514.1_g00004.1 Sme2.5_06515.1_g00003.1 Sme2.5_06527.1_g00003.1 Sme2.5_06537.1_g00003.1 Sme2.5_06553.1_g00002.1
Sme2.5_06558.1_g00001.1 Sme2.5_06586.1_g00002.1 Sme2.5_06588.1_g00003.1 Sme2.5_06591.1_g00001.1 Sme2.5_06591.1_g00002.1 Sme2.5_06606.1_g00001.1 Sme2.5_06608.1_g00006.1 Sme2.5_06636.1_g00004.1 Sme2.5_06645.1_g00001.1 Sme2.5_06645.1_g00002.1 Sme2.5_06661.1_g00002.1 Sme2.5_06663.1_g00009.1 Sme2.5_06668.1_g00002.1 Sme2.5_06680.1_g00001.1 Sme2.5_06688.1_g00005.1 Sme2.5_06715.1_g00003.1 Sme2.5_06715.1_g00005.1 Sme2.5_06754.1_g00003.1 Sme2.5_06770.1_g00001.1 Sme2.5_06779.1_g00002.1 Sme2.5_06789.1_g00003.1 Sme2.5_06802.1_g00002.1 Sme2.5_06839.1_g00008.1 Sme2.5_06873.1_g00005.1 Sme2.5_06882.1_g00002.1
Sme2.5_06891.1_g00006.1 Sme2.5_06900.1_g00002.1 Sme2.5_06914.1_g00006.1 Sme2.5_06929.1_g00001.1 Sme2.5_06949.1_g00002.1 Sme2.5_07014.1_g00002.1 Sme2.5_07018.1_g00005.1 Sme2.5_07026.1_g00001.1 Sme2.5_07031.1_g00003.1 Sme2.5_07069.1_g00004.1 Sme2.5_07087.1_g00003.1 Sme2.5_07099.1_g00004.1 Sme2.5_07100.1_g00004.1 Sme2.5_07100.1_g00005.1 Sme2.5_07138.1_g00002.1 Sme2.5_07138.1_g00003.1 Sme2.5_07176.1_g00002.1 Sme2.5_07178.1_g00003.1 Sme2.5_07179.1_g00005.1 Sme2.5_07195.1_g00003.1 Sme2.5_07274.1_g00002.1 Sme2.5_07287.1_g00003.1 Sme2.5_07301.1_g00004.1 Sme2.5_07318.1_g00003.1 Sme2.5_07373.1_g00002.1
Sme2.5_07376.1_g00001.1 Sme2.5_07448.1_g00003.1 Sme2.5_07452.1_g00002.1 Sme2.5_07463.1_g00003.1 Sme2.5_07484.1_g00006.1 Sme2.5_07551.1_g00002.1 Sme2.5_07569.1_g00003.1 Sme2.5_07579.1_g00002.1 Sme2.5_07586.1_g00004.1 Sme2.5_07617.1_g00003.1 Sme2.5_07628.1_g00001.1 Sme2.5_07695.1_g00002.1 Sme2.5_07695.1_g00003.1 Sme2.5_07741.1_g00005.1 Sme2.5_07765.1_g00003.1 Sme2.5_07780.1_g00001.1 Sme2.5_07803.1_g00003.1 Sme2.5_07834.1_g00001.1 Sme2.5_07892.1_g00006.1 Sme2.5_07892.1_g00007.1 Sme2.5_07926.1_g00001.1 Sme2.5_08022.1_g00003.1 Sme2.5_08052.1_g00002.1 Sme2.5_08066.1_g00001.1 Sme2.5_08092.1_g00002.1
Sme2.5_08104.1_g00001.1 Sme2.5_08107.1_g00002.1 Sme2.5_08206.1_g00002.1 Sme2.5_08219.1_g00003.1 Sme2.5_08223.1_g00001.1 Sme2.5_08235.1_g00002.1 Sme2.5_08253.1_g00003.1 Sme2.5_08267.1_g00002.1 Sme2.5_08305.1_g00002.1 Sme2.5_08323.1_g00002.1 Sme2.5_08371.1_g00004.1 Sme2.5_08410.1_g00001.1 Sme2.5_08426.1_g00001.1 Sme2.5_08439.1_g00001.1 Sme2.5_08490.1_g00001.1 Sme2.5_08530.1_g00001.1 Sme2.5_08558.1_g00001.1 Sme2.5_08590.1_g00003.1 Sme2.5_08599.1_g00001.1 Sme2.5_08625.1_g00002.1 Sme2.5_08660.1_g00001.1 Sme2.5_08774.1_g00004.1 Sme2.5_08785.1_g00001.1 Sme2.5_08788.1_g00003.1 Sme2.5_08789.1_g00001.1
Sme2.5_08789.1_g00003.1 Sme2.5_08809.1_g00006.1 Sme2.5_08821.1_g00005.1 Sme2.5_08821.1_g00006.1 Sme2.5_08839.1_g00002.1 Sme2.5_08851.1_g00001.1 Sme2.5_08872.1_g00002.1 Sme2.5_08882.1_g00002.1 Sme2.5_08967.1_g00001.1 Sme2.5_08973.1_g00005.1 Sme2.5_08978.1_g00001.1 Sme2.5_08995.1_g00002.1 Sme2.5_09014.1_g00001.1 Sme2.5_09027.1_g00001.1 Sme2.5_09075.1_g00003.1 Sme2.5_09098.1_g00001.1 Sme2.5_09099.1_g00002.1 Sme2.5_09102.1_g00009.1 Sme2.5_09160.1_g00003.1 Sme2.5_09175.1_g00002.1 Sme2.5_09194.1_g00001.1 Sme2.5_09202.1_g00002.1 Sme2.5_09212.1_g00004.1 Sme2.5_09250.1_g00002.1 Sme2.5_09301.1_g00004.1
Sme2.5_09319.1_g00001.1 Sme2.5_09332.1_g00003.1 Sme2.5_09358.1_g00003.1 Sme2.5_09407.1_g00001.1 Sme2.5_09427.1_g00002.1 Sme2.5_09433.1_g00001.1 Sme2.5_09452.1_g00002.1 Sme2.5_09478.1_g00003.1 Sme2.5_09497.1_g00003.1 Sme2.5_09502.1_g00001.1 Sme2.5_09512.1_g00001.1 Sme2.5_09563.1_g00003.1 Sme2.5_09563.1_g00004.1 Sme2.5_09659.1_g00001.1 Sme2.5_09730.1_g00002.1 Sme2.5_09733.1_g00001.1 Sme2.5_09756.1_g00002.1 Sme2.5_09774.1_g00002.1 Sme2.5_09812.1_g00003.1 Sme2.5_09867.1_g00002.1 Sme2.5_09872.1_g00001.1 Sme2.5_09898.1_g00002.1 Sme2.5_09942.1_g00001.1 Sme2.5_09979.1_g00005.1 Sme2.5_10013.1_g00002.1
Sme2.5_10022.1_g00002.1 Sme2.5_10023.1_g00001.1 Sme2.5_10044.1_g00002.1 Sme2.5_10051.1_g00003.1 Sme2.5_10067.1_g00003.1 Sme2.5_10081.1_g00003.1 Sme2.5_10084.1_g00003.1 Sme2.5_10140.1_g00003.1 Sme2.5_10191.1_g00002.1 Sme2.5_10253.1_g00001.1 Sme2.5_10277.1_g00001.1 Sme2.5_10331.1_g00001.1 Sme2.5_10368.1_g00001.1 Sme2.5_10379.1_g00002.1 Sme2.5_10386.1_g00004.1 Sme2.5_10393.1_g00002.1 Sme2.5_10393.1_g00003.1 Sme2.5_10414.1_g00001.1 Sme2.5_10430.1_g00001.1 Sme2.5_10437.1_g00001.1 Sme2.5_10445.1_g00001.1 Sme2.5_10451.1_g00002.1 Sme2.5_10541.1_g00002.1 Sme2.5_10557.1_g00003.1 Sme2.5_10575.1_g00002.1
Sme2.5_10794.1_g00001.1 Sme2.5_10853.1_g00003.1 Sme2.5_10886.1_g00002.1 Sme2.5_10899.1_g00002.1 Sme2.5_10903.1_g00002.1 Sme2.5_10936.1_g00001.1 Sme2.5_10951.1_g00002.1 Sme2.5_10954.1_g00001.1 Sme2.5_10969.1_g00003.1 Sme2.5_11016.1_g00001.1 Sme2.5_11068.1_g00001.1 Sme2.5_11078.1_g00001.1 Sme2.5_11150.1_g00004.1 Sme2.5_11192.1_g00001.1 Sme2.5_11197.1_g00001.1 Sme2.5_11202.1_g00001.1 Sme2.5_11217.1_g00001.1 Sme2.5_11221.1_g00002.1 Sme2.5_11359.1_g00004.1 Sme2.5_11369.1_g00002.1 Sme2.5_11400.1_g00001.1 Sme2.5_11421.1_g00001.1 Sme2.5_11421.1_g00002.1 Sme2.5_11428.1_g00002.1 Sme2.5_11491.1_g00001.1
Sme2.5_11512.1_g00002.1 Sme2.5_11572.1_g00001.1 Sme2.5_11600.1_g00002.1 Sme2.5_11610.1_g00001.1 Sme2.5_11642.1_g00003.1 Sme2.5_11645.1_g00002.1 Sme2.5_11663.1_g00001.1 Sme2.5_11787.1_g00002.1 Sme2.5_12027.1_g00002.1 Sme2.5_12157.1_g00001.1 Sme2.5_12226.1_g00003.1 Sme2.5_12228.1_g00001.1 Sme2.5_12266.1_g00001.1 Sme2.5_12267.1_g00004.1 Sme2.5_12280.1_g00002.1 Sme2.5_12309.1_g00002.1 Sme2.5_12314.1_g00001.1 Sme2.5_12324.1_g00004.1 Sme2.5_12345.1_g00001.1 Sme2.5_12366.1_g00001.1 Sme2.5_12406.1_g00002.1 Sme2.5_12463.1_g00001.1 Sme2.5_12464.1_g00001.1 Sme2.5_12465.1_g00004.1 Sme2.5_12490.1_g00001.1
Sme2.5_12510.1_g00001.1 Sme2.5_12538.1_g00003.1 Sme2.5_12584.1_g00001.1 Sme2.5_12646.1_g00002.1 Sme2.5_12648.1_g00002.1 Sme2.5_12650.1_g00001.1 Sme2.5_12650.1_g00002.1 Sme2.5_12651.1_g00001.1 Sme2.5_12685.1_g00001.1 Sme2.5_12699.1_g00003.1 Sme2.5_12699.1_g00004.1 Sme2.5_12711.1_g00004.1 Sme2.5_12771.1_g00002.1 Sme2.5_12857.1_g00002.1 Sme2.5_12866.1_g00001.1 Sme2.5_12908.1_g00001.1 Sme2.5_12914.1_g00002.1 Sme2.5_12937.1_g00001.1 Sme2.5_12990.1_g00001.1 Sme2.5_13015.1_g00001.1 Sme2.5_13041.1_g00002.1 Sme2.5_13156.1_g00003.1 Sme2.5_13252.1_g00003.1 Sme2.5_13264.1_g00002.1 Sme2.5_13294.1_g00001.1
Sme2.5_13314.1_g00001.1 Sme2.5_13372.1_g00001.1 Sme2.5_13387.1_g00001.1 Sme2.5_13459.1_g00002.1 Sme2.5_13468.1_g00001.1 Sme2.5_13549.1_g00002.1 Sme2.5_13585.1_g00001.1 Sme2.5_13595.1_g00001.1 Sme2.5_13616.1_g00001.1 Sme2.5_13624.1_g00002.1 Sme2.5_13666.1_g00001.1 Sme2.5_13710.1_g00002.1 Sme2.5_13790.1_g00003.1 Sme2.5_13831.1_g00002.1 Sme2.5_13897.1_g00001.1 Sme2.5_14028.1_g00001.1 Sme2.5_14063.1_g00002.1 Sme2.5_14205.1_g00001.1 Sme2.5_14210.1_g00002.1 Sme2.5_14239.1_g00001.1 Sme2.5_14352.1_g00001.1 Sme2.5_14422.1_g00004.1 Sme2.5_14440.1_g00001.1 Sme2.5_14501.1_g00002.1 Sme2.5_14652.1_g00002.1
Sme2.5_14674.1_g00001.1 Sme2.5_14674.1_g00002.1 Sme2.5_14763.1_g00002.1 Sme2.5_14774.1_g00001.1 Sme2.5_14807.1_g00003.1 Sme2.5_15047.1_g00002.1 Sme2.5_15076.1_g00001.1 Sme2.5_15076.1_g00002.1 Sme2.5_15076.1_g00003.1 Sme2.5_15161.1_g00001.1 Sme2.5_15286.1_g00001.1 Sme2.5_15334.1_g00004.1 Sme2.5_15497.1_g00001.1 Sme2.5_15564.1_g00002.1 Sme2.5_15646.1_g00001.1 Sme2.5_15655.1_g00001.1 Sme2.5_15714.1_g00003.1 Sme2.5_15733.1_g00001.1 Sme2.5_15752.1_g00001.1 Sme2.5_15786.1_g00001.1 Sme2.5_15817.1_g00001.1 Sme2.5_15820.1_g00001.1 Sme2.5_15991.1_g00001.1 Sme2.5_16018.1_g00001.1 Sme2.5_16336.1_g00001.1
Sme2.5_16546.1_g00001.1 Sme2.5_16731.1_g00001.1 Sme2.5_16844.1_g00001.1 Sme2.5_16848.1_g00002.1 Sme2.5_16900.1_g00003.1 Sme2.5_17077.1_g00002.1 Sme2.5_17097.1_g00001.1 Sme2.5_17137.1_g00002.1 Sme2.5_17228.1_g00001.1 Sme2.5_17229.1_g00002.1 Sme2.5_17264.1_g00001.1 Sme2.5_17350.1_g00001.1 Sme2.5_17429.1_g00001.1 Sme2.5_17631.1_g00001.1 Sme2.5_17740.1_g00001.1 Sme2.5_17932.1_g00001.1 Sme2.5_17936.1_g00001.1 Sme2.5_17957.1_g00001.1 Sme2.5_17980.1_g00003.1 Sme2.5_18033.1_g00003.1 Sme2.5_18085.1_g00001.1 Sme2.5_18095.1_g00001.1 Sme2.5_18207.1_g00001.1 Sme2.5_18314.1_g00001.1 Sme2.5_18360.1_g00001.1
Sme2.5_18423.1_g00002.1 Sme2.5_18549.1_g00001.1 Sme2.5_18713.1_g00003.1 Sme2.5_18713.1_g00004.1 Sme2.5_18748.1_g00003.1 Sme2.5_18774.1_g00002.1 Sme2.5_18878.1_g00002.1 Sme2.5_18970.1_g00001.1 Sme2.5_18979.1_g00001.1 Sme2.5_19025.1_g00001.1 Sme2.5_19173.1_g00002.1 Sme2.5_19202.1_g00001.1 Sme2.5_19275.1_g00001.1 Sme2.5_19381.1_g00002.1 Sme2.5_19683.1_g00002.1 Sme2.5_19889.1_g00001.1 Sme2.5_20397.1_g00001.1 Sme2.5_20647.1_g00001.1 Sme2.5_20753.1_g00001.1 Sme2.5_21000.1_g00001.1 Sme2.5_21175.1_g00001.1 Sme2.5_21194.1_g00001.1 Sme2.5_22239.1_g00001.1 Sme2.5_22314.1_g00001.1 Sme2.5_22373.1_g00001.1
Sme2.5_22404.1_g00001.1 Sme2.5_22482.1_g00001.1 Sme2.5_23511.1_g00001.1 Sme2.5_23761.1_g00001.1 Sme2.5_23923.1_g00001.1 Sme2.5_24021.1_g00002.1 Sme2.5_24036.1_g00001.1 Sme2.5_24311.1_g00001.1 Sme2.5_24397.1_g00001.1 Sme2.5_24492.1_g00002.1 Sme2.5_24872.1_g00001.1 Sme2.5_24948.1_g00001.1 Sme2.5_24967.1_g00001.1 Sme2.5_25003.1_g00001.1 Sme2.5_25065.1_g00001.1 Sme2.5_25065.1_g00002.1 Sme2.5_25152.1_g00001.1 Sme2.5_25319.1_g00001.1 Sme2.5_25516.1_g00001.1 Sme2.5_26168.1_g00001.1 Sme2.5_26198.1_g00001.1 Sme2.5_26214.1_g00001.1 Sme2.5_26236.1_g00001.1 Sme2.5_26347.1_g00001.1 Sme2.5_26382.1_g00001.1
Sme2.5_27507.1_g00001.1 Sme2.5_28213.1_g00001.1 Sme2.5_28588.1_g00001.1 Sme2.5_28695.1_g00001.1 Sme2.5_29228.1_g00001.1 Sme2.5_29515.1_g00001.1 Sme2.5_29835.1_g00001.1 Sme2.5_29875.1_g00001.1 Sme2.5_29970.1_g00001.1 Sme2.5_30096.1_g00001.1 Sme2.5_30476.1_g00001.1 Sme2.5_30700.1_g00001.1 Sme2.5_32012.1_g00001.1
